# Taurine and hypotaurine metabolism - Burkholderia sp. YI23
KEGG pathway byi00430
Organism: Burkholderia sp. YI23 (Prokaryotes > Bacteria > Betaproteobacteria > Burkholderia)
Genes are placed on KEGG's reference pathway by orthology. The organism may not use every step.
Class: Metabolism > Metabolism of other amino acids

Phosphate acetyltransferase-acetate kinase pathway, acetyl-CoA => acetate (module M00579, complete in this genome)
1. Acetyl-CoA <=> Acetyl phosphate. Acetyl-CoA + Orthophosphate <=> CoA + Acetyl phosphate (R00230, EC 2.3.1.8). Catalysed by phosphate acetyltransferase: BYI23_D002720, BYI23_C010430.
2. Acetyl phosphate <=> Acetate. ATP + Acetate <=> ADP + Acetyl phosphate (R00315, EC 2.7.2.1). Catalysed by acetate kinase: BYI23_D002730.

Further reactions
- L-Cysteate => Taurine. L-Cysteate <=> Taurine + CO2 (R01682, EC 4.1.1.15). Catalysed by glutamate decarboxylase: BYI23_B001890.
- Sulfoacetaldehyde => Acetyl phosphate + Sulfite. Sulfoacetaldehyde + Orthophosphate <=> Acetyl phosphate + Sulfite (R05651, EC 2.3.3.15). Catalysed by sulfoacetaldehyde acetyltransferase: BYI23_C010420.
- Sulfoacetate => Sulfoacetyl-CoA. Sulfoacetate + CoA + ATP <=> Sulfoacetyl-CoA + AMP + Diphosphate (R13030, EC 6.2.1.-). Catalysed by sulfoacetate-CoA ligase: BYI23_C010320.
- Sulfoacetyl-CoA => Sulfoacetaldehyde. Sulfoacetaldehyde + CoA + NADP+ <=> Sulfoacetyl-CoA + NADPH + H+ (R09557, EC 1.2.1.81). Catalysed by sulfoacetaldehyde dehydrogenase: BYI23_C010330.
- L-Glutamate => 2-Oxoglutarate. L-Glutamate + NAD+ + H2O <=> 2-Oxoglutarate + Ammonia + NADH + H+ (R00243, EC 1.4.1.2). Catalysed by glutamate dehydrogenase: BYI23_B008520.
- Taurine => Sulfoacetaldehyde. Taurine + H2O + 2 Ferricytochrome c <=> Sulfoacetaldehyde + Ammonia + 2 Ferrocytochrome c + 2 H+ (R01685, EC 1.4.2.-). Catalysed by taurine dehydrogenase small subunit: BYI23_C010360; taurine dehydrogenase large subunit: BYI23_C010370.
- Taurine => 5-L-Glutamyl-taurine. (5-L-Glutamyl)-peptide + Taurine <=> Peptide + 5-L-Glutamyl-taurine (R01687, EC 2.3.2.2). Catalysed by gamma-glutamyltranspeptidase / glutathione hydrolase: BYI23_D000560, BYI23_C002250, BYI23_B004880, BYI23_A004130.
- 3-Sulfino-L-alanine => Hypotaurine. 3-Sulfino-L-alanine <=> Hypotaurine + CO2 (R02466, EC 4.1.1.15). Catalysed by glutamate decarboxylase: BYI23_B001890.

Modules complete in this genome
- Phosphate acetyltransferase-acetate kinase pathway, acetyl-CoA => acetate (M00579)
